Organism: Zea mays CML322
Source: MaizeGDB_E2P2_CML322 E2P2 pathway table (computationally predicted pathway/genome database)

Reaction steps:
1. UDP-α-D-glucose + (indol-3-yl)acetate => indole-3-acetyl-β-1-D-glucose + UDP (EC 2.4.1.121)
   enzyme: indole-3-acetate beta-glucosyltransferase, encoded by Zm00025ab055240
2. myo-inositol + indole-3-acetyl-β-1-D-glucose => indol-3-yl-acetyl-myo-inositol + β-D-glucopyranose (EC 2.3.1.72)
   no enzyme is linked to this step in the database
3. UDP-L-arabinose + indol-3-yl-acetyl-myo-inositol => UDP + indole-3-yl-acetyl-myo-inositol L-arabinoside (EC 2.4.2.34)
   no enzyme is linked to this step in the database
4. indol-3-yl-acetyl-myo-inositol + UDP-D-galactose => 5-O-(indol-3-ylacetyl-myo-inositol) D-galactoside + UDP (EC 2.4.1.156)
   no enzyme is linked to this step in the database
   follows step 2

Genes (1): Zm00025ab055240

This is the pathway indole-3-acetate inactivation IX

Identifier: PWY-1741
Synonyms: indole-3-acetic acid conjugate biosynthesis I; IAA conjugation I
Pathway class: Auxin Biosynthesis; Cyclitol Degradation
Expected taxonomic range: Embryophyta
Evidence in the reference record: computational

Summary (from the reference record of this pathway):
There are two types of IAA conjugates: ester and amide conjugates. The ester conjugates are formed with sugars or polyols through an oxygen bridge, whereas the amide conjugates are formed with amino acids or polypeptides through an amide bond. The content of conjugates varies among different plants. The majority of IAA conjugates in maize endosperm are ester conjugates, whereas Arabidopsis leaves contain mainly amide conjugates. IAA conjugates play important roles in IAA homeostasis. They could serve as either intermediates for further degradation, or storage forms for the free IAA. Both ester and amide conjugates have been reported converted back to free IAA by hydrolysis. The biosynthetic pathway of IAA conjugates was best studied in maize endosperm. The first reaction of the pathway, which is energetically unfavorable, is coupled with the next energetically favorable reaction to drive the pathway. Thus maize kernels contain small amounts conjugates of IAA and glucose. The IAA and myo-inositol conjugate can be further glycosylated as shown here.
